Pathway: Other glycan degradation - Paenibacillus riograndensis
KEGG pathway pri00511
Organism: Paenibacillus riograndensis (Prokaryotes > Bacteria > Bacilli > Paenibacillus)
Derived from the reference map by orthology, which does not show that the pathway is active here.
Class: Metabolism > Glycan biosynthesis and metabolism

## Genes
- PRIO_2279: glycoside hydrolase family protein [K01190; EC 3.2.1.23]
- PRIO_1008: alpha-mannosidase [K01191; EC 3.2.1.24]
- mngB1 (PRIO_1011): putative mannosylglycerate hydrolase [K01191; EC 3.2.1.24]
- PRIO_4797: alpha-D-mannosidase [K01191; EC 3.2.1.24]
- mngB3 (PRIO_5974): putative mannosylglycerate hydrolase [K01191; EC 3.2.1.24]
- PRIO_1046: beta-mannosidase [K01192; EC 3.2.1.25]
- PRIO_1977: o-glycosyl hydrolase family 30 [K01201; EC 3.2.1.45]
- PRIO_1347: alpha-L-fucosidase [K01206; EC 3.2.1.51]
- PRIO_1174: hexosaminidase [K12373; EC 3.2.1.52]
- PRIO_5045: alpha-L-fucosidase [K15923; EC 3.2.1.51]
